Protein translocation > endoplasmic reticulum
Physcomitrium patens, MapMan bin assignment (MapMan store resource 542)

Identifier: 23.3
Parent bin: Protein translocation
Child terms with annotated genes: Protein translocation > endoplasmic reticulum > co-translational insertion system (24); Protein translocation > endoplasmic reticulum > GET post-translational insertion system (6)

Protein translocation > endoplasmic reticulum > co-translational insertion system (24):
pp3c11_16900v3.1, pp3c13_17670v3.1, pp3c14_7880v3.1, pp3c15_22190v3.1, pp3c16_12820v3.1, pp3c18_13150v3.1, pp3c18_13660v3.1, pp3c19_22330v3.1, pp3c19_3570v3.1, pp3c19_6510v3.1, pp3c19_7700v3.1, pp3c20_22800v3.1, pp3c21_9640v3.1, pp3c22_18840v3.1, pp3c22_3390v3.1, pp3c24_16480v3.1, pp3c27_5530v3.1, pp3c2_1790v3.1, pp3c2_2990v3.1, pp3c3_17800v3.1, pp3c3_26940v3.1, pp3c4_20930v3.1, pp3c8_15750v3.1, pp3s318_30v3.1

Protein translocation > endoplasmic reticulum > GET post-translational insertion system (6):
- pp3c11_21230v3.1
- pp3c14_22160v3.1
- pp3c17_16460v3.1
- pp3c2_32720v3.1
- pp3c7_7450v3.1
- pp3c7_8860v3.1
